A KEGG organism pathway
Organism: Phormidium sp. PBR-2020 (Prokaryotes > Bacteria > Cyanobacteriota > Phormidium)
The steps and any description are KEGG's general ones. This genome's genes are matched to them by orthology.

Interactions and regulation (reference wiring, genes placed by orthology):
JWS08_11950 [penP] inhibits beta-Lactam antibiotics.
beta-Lactam antibiotics inhibits JWS08_04270 [mrcA], mrdA, JWS08_01075 [ftsI] and the complex of JWS08_09320 [acrB]/JWS08_15320 [acrB]/JWS08_19625 [acrB] + JWS08_09325 [acrA]/JWS08_15315 [acrA]/JWS08_19630 [acrA].

Genes:
JWS08_11950: serine hydrolase [K17836; EC 3.5.2.6]
JWS08_09325: efflux RND transporter periplasmic adaptor subunit [K03585]
JWS08_15315: efflux RND transporter periplasmic adaptor subunit [K03585]
JWS08_19630: efflux RND transporter periplasmic adaptor subunit [K03585]
JWS08_09320: efflux RND transporter permease subunit [K18138]
JWS08_15320: efflux RND transporter permease subunit [K18138]
JWS08_19625: efflux RND transporter permease subunit [K18138]
JWS08_04270: penicillin-binding protein 1A [K05366; EC 2.4.99.28, 3.4.16.4]
mrdA (JWS08_05300): penicillin-binding protein 2 [K05515; EC 3.4.16.4]
JWS08_01075: penicillin-binding protein 2 [K03587; EC 3.4.16.4]

Name of this pathway: beta-Lactam resistance - Phormidium sp. PBR-2020
KEGG pathway phor01501
Class: Human Diseases > Drug resistance: antimicrobial
